MapMan bin: Protein homeostasis > ubiquitin-proteasome system > ubiquitin-fold protein conjugation > Cullin-based ubiquitylation complexes > CUL4-DDB1 E3 ubiquitin ligase complexes > substrate adaptor activities > COP1-SPA substrate adaptor subcomplex > component COP1
Species: Secale cereale
Database: MapMan bin assignment (PLAZA 5.0)
Identifier: 19.2.2.8.3.4.4.1
Parent bin: Protein homeostasis > ubiquitin-proteasome system > ubiquitin-fold protein conjugation > Cullin-based ubiquitylation complexes > CUL4-DDB1 E3 ubiquitin ligase complexes > substrate adaptor activities > COP1-SPA substrate adaptor subcomplex

Genes assigned to this bin (1):
- GWHGASIY033418
